Pathway: Pentose and glucuronate interconversions - Cupriavidus oxalaticus
KEGG pathway cox00040
Organism: Cupriavidus oxalaticus (Prokaryotes > Bacteria > Betaproteobacteria > Cupriavidus)
Derived from the reference map by orthology, which does not show that the pathway is active here.
Class: Metabolism > Carbohydrate metabolism

Reactions:
* UDP-glucose <=> UDP-glucuronate. UDP-glucose + H2O + 2 NAD+ <=> UDP-glucuronate + 2 NADH + 2 H+ (R00286, EC 1.1.1.22). Catalysed by UDPglucose 6-dehydrogenase: E0W60_14510.
* D-Glucose 1-phosphate => UDP-glucose. UTP + D-Glucose 1-phosphate <=> Diphosphate + UDP-glucose (R00289, EC 2.7.7.9). Catalysed by UTP--glucose-1-phosphate uridylyltransferase: galU (E0W60_18240), galU (E0W60_29860), galU (E0W60_31300), galU (E0W60_23015).
* D-Fructuronate <=> D-Mannonate. D-Mannonate + NAD+ <=> D-Fructuronate + NADH + H+ (R02454, EC 1.1.1.57). Catalysed by fructuronate reductase: E0W60_25905.
* D-Mannonate <=> 2-Dehydro-3-deoxy-D-gluconate. D-Mannonate <=> 2-Dehydro-3-deoxy-D-gluconate + H2O (R05606, EC 4.2.1.8). Catalysed by mannonate dehydratase: uxuA (E0W60_18315); mannonate dehydratase: E0W60_25910.
* D-Altronate => 2-Dehydro-3-deoxy-D-gluconate. D-Altronate <=> 2-Dehydro-3-deoxy-D-gluconate + H2O (R01540, EC 4.2.1.7). Catalysed by altronate dehydratase small subunit: E0W60_03935; altronate dehydratase large subunit: E0W60_03940.
* L-Gulonate <=> D-Fructuronate. L-Gulonate + NAD+ <=> D-Fructuronate + NADH + H+ (R10848, EC 1.1.1.380). Catalysed by L-gulonate 5-dehydrogenase: E0W60_25915.
* 2,5-Dioxopentanoate => 2-Oxoglutarate. 2,5-Dioxopentanoate + NADP+ + H2O <=> 2-Oxoglutarate + NADPH + H+ (R00264, EC 1.2.1.26). Catalysed by 2,5-dioxopentanoate dehydrogenase: E0W60_07015, E0W60_06685.
* 2,5-Dioxopentanoate => 2-Oxoglutarate. 2,5-Dioxopentanoate + NAD+ + H2O <=> 2-Oxoglutarate + NADH + H+ (R11768, EC 1.2.1.-). Catalysed by alpha-ketoglutaric semialdehyde dehydrogenase: E0W60_02930.
* D-Ribulose 5-phosphate <=> D-Xylulose 5-phosphate (R01529, EC 5.1.3.1). Catalysed by ribulose-phosphate 3-epimerase: E0W60_25640, E0W60_01250.
